One subsystem of AGORA2 Bacteroides uniformis str 3978 T3 i, a genome-scale metabolic model of Bacteroides uniformis str 3978 T3 i, version 2.01: 3 reactions and 2 genes.

reaction | equation | compartment | EC | gene rule | PMID
Acetylornithine deacetylase, reversible | N(2)-acetyl-L-ornithine + H2O <-> Acetate + Ornithine | cytosol | 3.5.1.14, 3.5.1.16 | M093_RS00405 | -
N-acetyl-g-glutamyl-phosphate reductase | 2-acetamido-5-oxopentanoate + NADP+ + phosphate <-> N-acetyl-L-gamma-glutamyl phosphate(3-) + H+ + NADPH | cytosol | 1.2.1.38 | M093_RS14610 | -
L-Glutamate 5-Semialdehyde Dehydratase (Spontaneous) | L-Glutamate 5-semialdehyde -> 1-Pyrroline-5-carboxylate + H2O + H+ | cytosol | - | - | -

Subsystem: Urea cycle